Phosphatidylethanolamine biosynthesis in Halomonas daqiaonensis

Class: Phospholipid metabolism. Proteins placed by automatic annotation (unreviewed entries).

Sub-pathway: phosphatidylethanolamine from CDP-diacylglycerol
Step 2 of 2: phosphatidylserine decarboxylase (EC 4.1.1.65). Genes: psd (SAMN04488129_11937, A0A1H7U3H5)
  a 1,2-diacyl-sn-glycero-3-phospho-L-serine + H(+) = a 1,2-diacyl-sn-glycero-3-phosphoethanolamine + CO2 [RHEA:20828]
